Exchange and demand reactions in Bacillus chagannorensis DSM 18086
Subsystem of EMBL GEMs Bacillus chagannorensis DSM 18086, a genome-scale metabolic model of Bacillus chagannorensis DSM 18086. It holds 163 reactions.

Boundary reactions, extracellular space, both ways: D-Glucose; H2O; 2-Dehydro-D-gluconate; H+; 2 Hydroxymethyl phenol; 2-Phosphoglycolate; L-Leucine; 3'-AMP; 3'-cmp; 3'-GMP; 3-Methylbutanoic acid; 3'-UMP; 4-Hydroxybenzaldehyde; L-Alanine; Chloride; L-alanine-D-glutamate-meso-2,6-diaminoheptanedioate-D-alanine; Dextrin; L-Arabinose; L Arabinitol; Acetaldehyde; N-Acetyl-D-glucosamine; Acetate; Choline; Phosphate; Ammonium; L-Malate; D-Alanyl-D-alanine; L-Asparagine; L-Cysteine; D-Alanine; Glycine; L-Arginine; Cys-Gly; Maltose; Maltotriose; N-Acetyl-D-glucosamine(anhydrous)N-Acetylmuramic acid; Fe3+; Arbutin; L-Lysine; L-Aspartate; Potassium; L-Proline; Cellobiose; Methanol; Alpha Methyl D glucoside; Beta Methylglucoside; R R 2 3 Butanediol; Butanesulfonate; Butyrate (n-C4:0); Benzaldehyde; Benzoate; Calcium; 1,5-Diaminopentane; Catechol; Cellulose (n=6 repeating units); Citrate; Magnesium; Mn2+; Co2+; Zinc; Succinate; Formate; Oxalate; CO2; L-Carnitine; Cu2+; O2; L-Glutamate; Cytidine; Decanoate (n-C10:0); Deoxycytidine; D-Lactate; Dimethyl sulfide; Dimethyl sulfoxide; Deoxyribose; D-Serine; Octadecanoate (n-C18:0); Octadecenoate (n-C18:1); Tetradecanoate (n-C14:0); Ethanolamine; Ethanol; H2; Fe2+; D-Fructose; Fumarate; Galactitol; D-Glucosamine; Reduced glutathione; D Gluconate; D-Glucuronate; Glycerol 3-phosphate; D-Glyceraldehyde; Glycine betaine; Glycolate; Glycerol; Oxidized glutathione; Hydrogen peroxide; Guanine; Hydrogen sulfide; 3-hydroxycinnamic acid; Protoheme; Hexanesulfonate; 4-Hydroxyphenylacetate; 3-(3-hydroxy-phenyl)propionate; Hydroquinone; Hypoxanthine; Taurine; L-Isoleucine; Myo-Inositol; Lactose; L-Cysteate; L-Lactate; Laminaribiose; Laminarin (n=30 repeat units, beta -1,3 glc); Maltoheptaose; Two linked disacharide pentapeptide murein units (uncrosslinked, middle of chain); Two disacharide linked murein units, pentapeptide crosslinked tetrapeptide (A2pm->D-ala) (middle of chain); Two disacharide linked murein units, pentapeptide corsslinked tripeptide (A2pm->A2pm) (middle of chain); Three linked disacharide pentapeptide murein units (uncrosslinked, middle of chain); Three disacharide linked murein units (pentapeptide crosslinked tetrapeptide (A2pm->D-ala) tetrapeptide corsslinked tetrapeptide (A2pm->D-ala)) (middle of chain); L-Methionine; L Methionine S oxide; Undecaprenyl-diphospho-N-acetylmuramoyl-(N-acetylglucosamine)-L-ala-D-glu-meso-2,6-diaminopimeloyl-D-ala-D-ala; Undecaprenyl diphosphate; Methanesulfonate; Nitrite; Nitrate; Nitric oxide; Uridine; Octanoate (n-C8:0); Phthiocerol dimycocerosate A (Mtb); (R)-Pantothenate; Propionate (n-C3:0); Putrescine; Pullulan (n=1200 repeat units, alpha-1,4 and alph-1,6 bounds); Pyridoxine; Pyruvate; Sulfate; L-Valine; Raffinose; Spermidine; Urea; D-Ribose; Salicin; D-Sorbitol; Sulfite; Sulfur; Sucrose; Thiamin; Thymidine.

Boundary reactions, extracellular space, both ways: Thymine; Trehalose; Thiosulfate; Tetradecenoate (n-C14:1); Uracil; Xylan (12 backbone units, 3 glcur side chain); Xylan (4 backbone units, 1 glcur side chain); Xylan (8 backbone units, 2 glcur side chain); D-Xylose.

Boundary reactions, cytosol, leaves the system: 2-Octaprenyl-6-hydroxyphenol; 5'-deoxyribose; 4-hydroxy-5-methyl-3(2H)-furanone; Siroheme.